Target: WDR97
Organism: Homo sapiens
Evidence: text mining, prediction, high-throughput screens or automatic expansion of pathway diagrams; not curated as such by hand
Identifier: A6NE52
Protein name: WD repeat-containing protein 97

Text-mined or predicted regulation:
- Transcription factors without a cited paper, each regulates transcription of WDR97: E2F4, EGR1, ZNF263 [PAZAR, DoRothEA confidence D]; MBD2 [ReMap, DoRothEA confidence D]